Organism: Rhodopseudomonas rhenobacensis. Proteins placed by automatic annotation (unreviewed entries).

Sub-pathway: GMP from XMP (L-Gln route)
Step 1 of 1: GMP synthase (glutamine-hydrolyzing) (EC 6.3.5.2). Genes: guaA (HNR60_001012, A0A7W7Z1K8)
  XMP + L-glutamine + ATP + H2O = GMP + L-glutamate + AMP + diphosphate + 2 H(+) [RHEA:11680]

Pathway: GMP biosynthesis (purine metabolism) in Rhodopseudomonas rhenobacensis.
